Protein sumoylation in Agaricus bisporus var. burnettii JB137-S8

Class: Protein modification. Proteins placed by automatic annotation (unreviewed entries).

Other members. Genes: AGABI1DRAFT_67004 (K5WAL4), AGABI1DRAFT_77081 (K5X3W8), AGABI1DRAFT_113976 (K5XW33)
